EMBL GEMs Bacillus vietnamensis NBRC 101237: Lipids
Organism: Bacillus vietnamensis NBRC 101237
6 reactions and 7 genes.
The model file names no subsystems; reactions are grouped by the subsystem or pathway that their identifiers have in BiGG, VMH, KEGG or MetaCyc, so a group may be only a fragment of its pathway.

reaction | equation | compartment | EC | gene rule | PMID
Acetyl CoA C acyltransferase  decanoyl CoA | Acetyl-CoA + Decanoyl CoA <=> 3-Oxododecanoyl-CoA + Coenzyme A | cytosol | 2.3.1.16 | WP_061809725.1 | -
Acetyl CoA C acyltransferase  dodecanoyl CoA | Acetyl-CoA + Dodecanoyl CoA n C120CoA <=> 3-Oxotetradecanoyl-CoA + Coenzyme A | cytosol | - | WP_061809725.1 | -
Acyl CoA dehydrogenase  2 methylbutnoyl CoA | O2 + 2 2-Methylbutanoyl-CoA => 2 H2O + 2 Trans-2-Methylbut-2-enoyl-CoA | cytosol | 1.3.99.2 | BN987_RS04005 or BN987_RS17740 or WP_061809993.1 | -
Acyl CoA dehydrogenase  decanoyl CoA | Nicotinamide adenine dinucleotide + Decanoyl CoA <=> Trans-Dec-2-enoyl-CoA + H+ + Nicotinamide adenine dinucleotide - reduced | cytosol | 1.1.1, 1.3.99.3 | BN987_RS19975 or WP_061810868.1 | -
Acyl CoA dehydrogenase  dodecanoyl CoA | Nicotinamide adenine dinucleotide + Dodecanoyl CoA n C120CoA <=> H+ + Nicotinamide adenine dinucleotide - reduced + Trans Dodec 2 enoyl CoA | cytosol | - | BN987_RS19975 or WP_061810868.1 | -
3 hydroxyacyl CoA dehydrogenase | Nicotinamide adenine dinucleotide + 3-Hydroxy-2-methylpropanoate => H+ + Nicotinamide adenine dinucleotide - reduced + S Methylmalonate semialdehyde | cytosol | - | WP_082804684.1 | -